A KEGG organism pathway
Organism: Naumovozyma castellii (Eukaryotes > Fungi > Ascomycetes > Saccharomycetes)
Derived from the reference map by orthology, which does not show that the pathway is active here.

[Reactions]
  trans-2,3-Dehydroacyl-CoA => Acyl-CoA. Acyl-CoA + NADP+ <=> trans-2,3-Dehydroacyl-CoA + NADPH + H+ (R07162, EC 1.3.1.38). Catalysed by mitochondrial enoyl-[acyl-carrier protein] reductase / trans-2-enoyl-CoA reductase: NCAS0A10280 (NCAS_0A10280).
  trans-Hex-2-enoyl-CoA => Hexanoyl-CoA. trans-Hex-2-enoyl-CoA + NADPH + H+ <=> Hexanoyl-CoA + NADP+ (R06985, EC 1.3.1.38). Catalysed by mitochondrial enoyl-[acyl-carrier protein] reductase / trans-2-enoyl-CoA reductase: NCAS0A10280.
  trans-Oct-2-enoyl-CoA => Octanoyl-CoA. Octanoyl-CoA + NADP+ <=> trans-Oct-2-enoyl-CoA + NADPH + H+ (R03776, EC 1.3.1.38). Catalysed by mitochondrial enoyl-[acyl-carrier protein] reductase / trans-2-enoyl-CoA reductase: NCAS0A10280.
  trans-Dec-2-enoyl-CoA => Decanoyl-CoA. Decanoyl-CoA + NADP+ <=> trans-Dec-2-enoyl-CoA + NADPH + H+ (R04753, EC 1.3.1.38). Catalysed by mitochondrial enoyl-[acyl-carrier protein] reductase / trans-2-enoyl-CoA reductase: NCAS0A10280.
  2-trans-Dodecenoyl-CoA => Lauroyl-CoA. Lauroyl-CoA + NADP+ <=> 2-trans-Dodecenoyl-CoA + NADPH + H+ (R03856, EC 1.3.1.38). Catalysed by mitochondrial enoyl-[acyl-carrier protein] reductase / trans-2-enoyl-CoA reductase: NCAS0A10280.
  trans-Tetradec-2-enoyl-CoA => Tetradecanoyl-CoA. Tetradecanoyl-CoA + NADP+ <=> trans-Tetradec-2-enoyl-CoA + NADPH + H+ (R03989, EC 1.3.1.38). Catalysed by mitochondrial enoyl-[acyl-carrier protein] reductase / trans-2-enoyl-CoA reductase: NCAS0A10280.
  trans-Hexadec-2-enoyl-CoA => Palmitoyl-CoA. Palmitoyl-CoA + NADP+ <=> trans-Hexadec-2-enoyl-CoA + NADPH + H+ (R01278, EC 1.3.1.38). Catalysed by mitochondrial enoyl-[acyl-carrier protein] reductase / trans-2-enoyl-CoA reductase: NCAS0A10280.
  Palmitoyl-CoA => Hexadecanoic acid. Palmitoyl-CoA + H2O <=> CoA + Hexadecanoic acid (R01274, EC 3.1.2.2). Catalysed by acyl-coenzyme A thioesterase 1/2/4: NCAS0D01710 (NCAS_0D01710).
  Malonyl-CoA + Very-long-chain acyl-CoA => Very-long-chain 3-oxoacyl-CoA. Very-long-chain acyl-CoA + Malonyl-CoA <=> Very-long-chain 3-oxoacyl-CoA + CO2 + CoA (R10825, EC 2.3.1.199). Catalysed by fatty acid elongase 2: NCAS0B08500 (NCAS_0B08500); fatty acid elongase 3: NCAS0A02340 (NCAS_0A02340), NCAS0J01280 (NCAS_0J01280).
  Very-long-chain 3-oxoacyl-CoA => Very-long-chain (3R)-3-hydroxyacyl-CoA. Very-long-chain (3R)-3-hydroxyacyl-CoA + NADP+ <=> Very-long-chain 3-oxoacyl-CoA + NADPH + H+ (R10826, EC 1.1.1.330). Catalysed by 17beta-estradiol 17-dehydrogenase / very-long-chain 3-oxoacyl-CoA reductase: NCAS0B02360 (NCAS_0B02360).
  Very-long-chain (3R)-3-hydroxyacyl-CoA => Very-long-chain trans-2,3-dehydroacyl-CoA. Very-long-chain (3R)-3-hydroxyacyl-CoA <=> Very-long-chain trans-2,3-dehydroacyl-CoA + H2O (R10827, EC 4.2.1.134). Catalysed by very-long-chain (3R)-3-hydroxyacyl-CoA dehydratase: NCAS0A09490 (NCAS_0A09490).
  Very-long-chain trans-2,3-dehydroacyl-CoA => Long-chain acyl-CoA. Very-long-chain acyl-CoA + NADP+ <=> Very-long-chain trans-2,3-dehydroacyl-CoA + NADPH + H+ (R10828, EC 1.3.1.93). Catalysed by very-long-chain enoyl-CoA reductase: NCAS0I01880 (NCAS_0I01880).
  Long-chain acyl-CoA => Long-chain fatty acid. Long-chain acyl-CoA + H2O <=> Long-chain fatty acid + CoA (R09450, EC 3.1.2.2). Catalysed by acyl-coenzyme A thioesterase 1/2/4: NCAS0D01710.

This pathway is Fatty acid elongation - Naumovozyma castellii.
KEGG pathway ncs00062
Class: Metabolism > Lipid metabolism

[Modules complete in this genome]
  Fatty acid elongation in endoplasmic reticulum (M00415)
